Pathway: Other glycan degradation - Paenibacillus psychroresistens
KEGG pathway ppsc00511
Organism: Paenibacillus psychroresistens (Prokaryotes > Bacteria > Bacilli > Paenibacillus)
Genes are placed on KEGG's reference pathway by orthology. The organism may not use every step.
Class: Metabolism > Glycan biosynthesis and metabolism

Genes
  EHS13_02745: glycoside hydrolase family 2 protein [K01190; EC 3.2.1.23]
  EHS13_22115: DUF4981 domain-containing protein [K01190; EC 3.2.1.23]
  EHS13_23200: glycoside hydrolase family 2 protein [K01190; EC 3.2.1.23]
  EHS13_33500: DUF4981 domain-containing protein [K01190; EC 3.2.1.23]
  EHS13_03370: alpha-mannosidase [K01191; EC 3.2.1.24]
  EHS13_03380: alpha-mannosidase [K01191; EC 3.2.1.24]
  EHS13_05140: alpha-mannosidase [K01191; EC 3.2.1.24]
  EHS13_05770: alpha-mannosidase [K01191; EC 3.2.1.24]
  EHS13_06605: alpha-mannosidase [K01191; EC 3.2.1.24]
  EHS13_09625: alpha-mannosidase [K01191; EC 3.2.1.24]
  EHS13_10170: alpha-mannosidase [K01191; EC 3.2.1.24]
  EHS13_10620: alpha-mannosidase [K01191; EC 3.2.1.24]
  EHS13_23220: hypothetical protein [K01191; EC 3.2.1.24]
  EHS13_30850: alpha-mannosidase [K01191; EC 3.2.1.24]
  EHS13_33305: hypothetical protein [K01191; EC 3.2.1.24]
  EHS13_35175: alpha-mannosidase [K01191; EC 3.2.1.24]
  EHS13_35445: hypothetical protein [K01191; EC 3.2.1.24]
  EHS13_09590: beta-mannosidase [K01192; EC 3.2.1.25]
  EHS13_24170: hypothetical protein [K01192; EC 3.2.1.25]
  EHS13_27235: hypothetical protein [K01192; EC 3.2.1.25]
  EHS13_09820: alpha-L-fucosidase [K01206; EC 3.2.1.51]
  EHS13_22800: glycoside hydrolase [K12373; EC 3.2.1.52]
  EHS13_05530: discoidin domain-containing protein [K15923; EC 3.2.1.51]
  EHS13_07380: hypothetical protein [K15923; EC 3.2.1.51]
  EHS13_14785: hypothetical protein [K15923; EC 3.2.1.51]
  EHS13_21310: glycoside hydrolase family 95 protein [K15923; EC 3.2.1.51]
  EHS13_26820: glycoside hydrolase family 95 protein [K15923; EC 3.2.1.51]
  EHS13_29685: glycoside hydrolase family 95 protein [K15923; EC 3.2.1.51]
  EHS13_31985: glycoside hydrolase family 95 protein [K15923; EC 3.2.1.51]
  EHS13_08315: hypothetical protein [K17108; EC 3.2.1.45]
  EHS13_27090: hypothetical protein [K17108; EC 3.2.1.45]
  EHS13_28320: hypothetical protein [K17108; EC 3.2.1.45]
